Isoprenoid biosynthesis in Leptothermofonsia sichuanensis E412

Genome GCF_019891175.1 (Cyanobacteriota); 11 of 18 orthologous groups present.

- GlpA, Glycerol-3-phosphate dehydrogenase (COG0578; EC 1.1.5.3): J5X98_RS07650 (WP_223049465.1, 558 aa)
  a quinone + sn-glycerol 3-phosphate = dihydroxyacetone phosphate + a quinol
- GpsA, Glycerol-3-phosphate dehydrogenase (COG0240; EC 1.1.1.94): J5X98_RS22395 (WP_223047282.1, 331 aa)
  (1) sn-glycerol 3-phosphate + NAD(+) = dihydroxyacetone phosphate + NADH + H(+). (2) sn-glycerol 3-phosphate + NADP(+) = dihydroxyacetone phosphate + NADPH + H(+)
- GldA, Glycerol dehydrogenase (COG0371; EC 1.1.1.6): J5X98_RS02220 (WP_223048562.1, 410 aa)
  glycerol + NAD(+) = dihydroxyacetone + NADH + H(+)
- LldD, Isopentenyl-diphosphate delta-isomerase (COG1304; EC 5.3.3.2): J5X98_RS10325 (WP_223049912.1, 387 aa), J5X98_RS20145 (WP_223046907.1, 340 aa)
  isopentenyl diphosphate = dimethylallyl diphosphate
- Dxr, 1-deoxy-D-xylulose 5-phosphate reductoisomerase (COG0743; EC 1.1.1.267): J5X98_RS02290 (WP_223048576.1, 393 aa)
  2-C-methyl-D-erythritol 4-phosphate + NADP(+) = 1-deoxy-D-xylulose 5-phosphate + NADPH + H(+)
- IspA, Geranylgeranyl pyrophosphate synthase (COG0142; EC 2.5.1.10): J5X98_RS09005 (WP_223049694.1, 323 aa), J5X98_RS12710 (WP_223050299.1, 308 aa)
  isopentenyl diphosphate + (2E)-geranyl diphosphate = (2E,6E)-farnesyl diphosphate + diphosphate
- IspD, 2-C-methyl-D-erythritol 4-phosphate cytidylyltransferase (COG1211; EC 2.7.7.60): J5X98_RS27775 (WP_223048164.1, 229 aa)
  2-C-methyl-D-erythritol 4-phosphate + CTP + H(+) = 4-CDP-2-C-methyl-D-erythritol + diphosphate
- IspE, 4-diphosphocytidyl-2-C-methyl-D-erythritol 2-phosphate synthase (COG1947; EC 2.7.1.148): J5X98_RS06020 (WP_223049192.1, 313 aa)
  4-CDP-2-C-methyl-D-erythritol + ATP = 4-CDP-2-C-methyl-D-erythritol 2-phosphate + ADP + H(+)
- IspF, 2-C-methyl-D-erythritol 2,4-cyclodiphosphate synthase (COG0245; EC 4.6.1.12): J5X98_RS05030 (WP_225938473.1, 161 aa)
  4-CDP-2-C-methyl-D-erythritol 2-phosphate = 2-C-methyl-D-erythritol 2,4-cyclic diphosphate + CMP
- IspG, 4-hydroxy-3-methylbut-2-enyl diphosphate synthase IspG/GcpE (COG0821; EC 1.17.7.1;EC 1.17.7.3): J5X98_RS14650 (WP_225938112.1, 411 aa)
  (2E)-4-hydroxy-3-methylbut-2-enyl diphosphate + 2 oxidized [2Fe-2S]-[ferredoxin] + H2O = 2-C-methyl-D-erythritol 2,4-cyclic diphosphate + 2 reduced [2Fe-2S]-[ferredoxin] + H(+); (2E)-4-hydroxy-3-methylbut-2-enyl diphosphate + oxidized [flavodoxin] + H2O + 2 H(+) = 2-C-methyl-D-erythritol 2,4-cyclic diphosphate + reduced [flavodoxin]
- IspH, 4-Hydroxy-3-methylbut-2-enyl diphosphate reductase IspH (COG0761; EC 1.17.7.4): J5X98_RS23805 (WP_223047518.1, 402 aa)
  (1) isopentenyl diphosphate + 2 oxidized [2Fe-2S]-[ferredoxin] + H2O = (2E)-4-hydroxy-3-methylbut-2-enyl diphosphate + 2 reduced [2Fe-2S]-[ferredoxin] + 2 H(+). (2) dimethylallyl diphosphate + 2 oxidized [2Fe-2S]-[ferredoxin] + H2O = (2E)-4-hydroxy-3-methylbut-2-enyl diphosphate + 2 reduced [2Fe-2S]-[ferredoxin] + 2 H(+)
Not found in this genome: DAK1 (COG2376), PksG (COG3425), HMG1 (COG1257), ERG12 (COG1577), ERG8 (COG3890), MVD1 (COG3407), Idi (COG1443)
